One subsystem of EMBL GEMs Luteipulveratus mongoliensis MN07 A0370, a genome-scale metabolic model of Luteipulveratus mongoliensis MN07 A0370: 20 reactions and 29 genes.
The model file names no subsystems; reactions are grouped by the subsystem or pathway that their identifiers have in BiGG, VMH, KEGG or MetaCyc, so a group may be only a fragment of its pathway.

- Formate [cytosol] + 3 H+ [cytosol] + Ubiquinone-8 [cytosol] -> CO2 [cytosol] + Ubiquinol-8 [cytosol] + 2 H+ [extracellular space]. Formate dehydrogenase (quinone-8: 2 protons) (EC 1.2.2.1), encoded by WP_052596019.1.
- Ubiquinone-8 [cytosol] + D-Glucose [periplasm] + H2O [periplasm] -> Ubiquinol-8 [cytosol] + D-Gluconate [periplasm] + H+ [periplasm]. Glucose dehydrogenase (ubiquinone-8 as acceptor) (periplasm), encoded by WP_052589768.1 or WP_052592878.1 or WP_052594029.1.
- L-Lactate + Ubiquinone-8 -> Pyruvate + Ubiquinol-8 in the cytosol. L-Lactate dehydrogenase (ubiquinone) (EC 1.1.2.3), encoded by WP_052590633.1 and WP_052590634.1 and WP_052590636.1.
- H2O + Pyruvate + Ubiquinone-8 -> Acetate + CO2 + Ubiquinol-8 in the cytosol. Pyruvate oxidase, encoded by WP_052589996.1.
- L-Lactate + Menaquinone 8 -> Menaquinol 8 + Pyruvate in the cytosol. L-Lactate dehydrogenase (menaquinone) (EC 1.1.2.3), encoded by WP_052590633.1 and WP_052590634.1 and WP_052590636.1.
- H+ + Menaquinone 8 + NADH -> Menaquinol 8 + NAD+ in the cytosol. NADH dehydrogenase (menaquinone-8 & 0 protons), encoded by WP_052593037.1.
- H+ + NADH + Ubiquinone-8 -> NAD+ + Ubiquinol-8 in the cytosol. NADH dehydrogenase (ubiquinone-8 ), encoded by WP_052593037.1 or WP_052594353.1.
- H+ + NADPH + Ubiquinone-8 -> NADP+ + Ubiquinol-8 in the cytosol. NADPH Quinone Reductase (Ubiquinone-8), encoded by WP_052589814.1 or WP_052594007.1.
- H+ + Menaquinone 8 + NADPH -> Menaquinol 8 + NADP+ in the cytosol. NADPH Quinone Reductase (Menaquinone-8), encoded by WP_052589814.1.
- NAD+ + NADPH -> NADH + NADP+ in the cytosol. NAD transhydrogenase (EC 1.6.1.3), encoded by WP_052590425.1 and WP_052590426.1.
- 5 H+ + 3 NADH + Nitrite -> 2 H2O + 3 NAD+ + Ammonium in the cytosol. Nitrite Reductase (NADH) (EC 1.7.1.4), encoded by WP_052590450.1 and WP_052590451.1 and WP_052596907.1.
- H+ + NADPH + Ubiquinone -> NADP+ + Ubiquinol in the cytosol. QRr, encoded by WP_052590215.1.
- NADH [cytosol] + NADP+ [cytosol] + 2 H+ [extracellular space] -> 2 H+ [cytosol] + NAD+ [cytosol] + NADPH [cytosol]. NAD(P) transhydrogenase (EC 1.6.1.1), encoded by WP_052590425.1 and WP_052590426.1.
- NADH [cytosol] + NADP+ [cytosol] + 2 H+ [periplasm] -> 2 H+ [cytosol] + NAD+ [cytosol] + NADPH [cytosol]. NAD(P) transhydrogenase (periplasm) (EC 1.6.1.1), encoded by WP_052590425.1 and WP_052590426.1.
- H+ + NADPH + Oxidized thioredoxin -> NADP+ + Reduced thioredoxin in the cytosol. Thioredoxin reductase (NADPH) (EC 1.8.1.9), encoded by WP_052589976.1 or WP_052592190.1 or WP_052594165.1 or WP_083449853.1.
- 2 H+ [cytosol] + 2 Ferricytochrome c [cytosol] + Ubiquinol [cytosol] -> 2 H+ [extracellular space] + 2 Ferrocytochrome c C42H53FeN8O6S2 [cytosol] + Ubiquinone [cytosol]. CYO1a, encoded by WP_052593324.1 and WP_052593326.1 and WP_052593328.1.
- 0.5 O2 + 2 Ferrocytochrome c C42H53FeN8O6S2 -> H2O + 2 Ferricytochrome c in the cytosol. CYO1b, encoded by WP_052593337.1 and WP_083450178.1 and WP_083450241.1 and WP_083450242.1.
- 2-Demethylmenaquinone 8 + H+ + NADH -> 2-Demethylmenaquinol 8 + NAD+ in the cytosol. NADH dehydrogenase (demethylmenaquinone-8 & 0 protons), encoded by WP_052593037.1.
- 2-Demethylmenaquinol 8 [cytosol] + H+ [extracellular space] + Trimethylamine N-oxide [extracellular space] -> 2-Demethylmenaquinone 8 [cytosol] + H2O [extracellular space] + Trimethylamine [extracellular space]. Trimethylamine N-oxide reductase (demethylmenaquinol 8), no gene assigned.
- 2-Demethylmenaquinone 8 + H+ + NADPH -> 2-Demethylmenaquinol 8 + NADP+ in the cytosol. NADPH Quinone Reductase (2-Demethylmenaquinone-8), encoded by WP_052589814.1.

Genes: WP_052593324.1, WP_052593326.1, WP_052593328.1, WP_052593337.1, WP_083450178.1, WP_083450241.1, WP_083450242.1, WP_052596019.1, WP_052589768.1, WP_052592878.1, WP_052594029.1, WP_052590633.1, WP_052590634.1, WP_052590636.1, WP_052593037.1, WP_052594353.1, WP_052589814.1, WP_052594007.1, WP_052590425.1, WP_052590426.1, WP_052590450.1, WP_052590451.1, WP_052596907.1, WP_052589996.1, WP_052590215.1, WP_052589976.1, WP_052592190.1, WP_052594165.1, WP_083449853.1

Subsystem: Oxidative Phosphorylation